Oxidative phosphorylation in Aeromicrobium terrae

Class: Energy metabolism. Proteins placed by automatic annotation (unreviewed entries).

Member: cytochrome-c oxidase (EC 7.1.1.9). Genes: ctaD (FHP06_00700, A0A5C8NPN4)
  4 Fe(II)-[cytochrome c] + O2 + 8 H(+)(in) = 4 Fe(III)-[cytochrome c] + 2 H2O + 4 H(+)(out) [RHEA:11436]
